Organism: Arabidopsis thaliana
Source: MapMan bin assignment (Mercator4 X4, Ensembl Plants 39)

Genes assigned to this bin (1):
- RPS2

MapMan bin: Protein biosynthesis > organelle translation machineries > mitochondrial ribosome > small subunit proteome > mtRPS2 component
Identifier: 17.6.1.2.1
Parent bin: Protein biosynthesis > organelle translation machineries > mitochondrial ribosome > small subunit proteome
